# Naphthalene degradation - Mannheimia haemolytica USDA-ARS-USMARC-183
KEGG pathway mhq00626
Organism: Mannheimia haemolytica USDA-ARS-USMARC-183 (Prokaryotes > Bacteria > other Gammaproteobacteria > Mannheimia)
The steps and any description are KEGG's general ones. This genome's genes are matched to them by orthology.
Class: Metabolism > Xenobiotics biodegradation and metabolism

Reactions
* 1-Hydroxymethylnaphthalene => 1-Naphthaldehyde. 1-Hydroxymethylnaphthalene + NAD+ <=> 1-Naphthaldehyde + NADH + H+ (R06917, EC 1.1.1.1). Catalysed by acetaldehyde dehydrogenase / alcohol dehydrogenase: D650_8520.
* (2-Naphthyl)methanol => 2-Naphthaldehyde. (2-Naphthyl)methanol + NAD+ <=> 2-Naphthaldehyde + NADH + H+ (R06927, EC 1.1.1.1). Catalysed by acetaldehyde dehydrogenase / alcohol dehydrogenase: D650_8520.
